Photosynthesis > CAM/C4 photosynthesis > NAD-dependent malate dehydrogenase
Tripterygium wilfordii, MapMan bin assignment (PLAZA 5.0)

Identifier: 1.4.2
Parent bin: Photosynthesis > CAM/C4 photosynthesis

Genes assigned to this bin (3):
- TWI09G0596
- TWI14G1055
- TWI53G2054
